# Cysteine and methionine metabolism - Chitinophaga sancti
KEGG pathway csac00270
Organism: Chitinophaga sancti (Prokaryotes > Bacteria > Bacteroidota > Chitinophaga)
Projected from a reference pathway through KEGG orthologs, so not all of it need apply to this organism.
Class: Metabolism > Amino acid metabolism

Methionine degradation (module M00035, complete in this genome):
1. L-Methionine => S-Adenosyl-L-methionine. Orthophosphate + Diphosphate + S-Adenosyl-L-methionine <=> ATP + L-Methionine + H2O (R00177, EC 2.5.1.6). Catalysed by S-adenosylmethionine synthetase: metK (SIO70_21700).
2. S-Adenosyl-L-methionine => S-Adenosyl-L-homocysteine. S-Adenosyl-L-methionine + DNA cytosine <=> S-Adenosyl-L-homocysteine + 5-Methylcytosine in DNA (R04858, EC 2.1.1.37). Catalysed by DNA (cytosine-5)-methyltransferase 1: SIO70_00875, SIO70_00880.
3. S-Adenosyl-L-homocysteine => L-Homocysteine. S-Adenosyl-L-homocysteine + H2O <=> Adenosine + L-Homocysteine (R00192, EC 3.13.2.1). Catalysed by adenosylhomocysteinase: ahcY (SIO70_11570).
4. L-Serine + L-Homocysteine => L-Cystathionine. L-Serine + L-Homocysteine <=> L-Cystathionine + H2O (R01290, EC 4.2.1.22). Catalysed by cystathionine beta-synthase: SIO70_21810.

Cysteine biosynthesis, serine => cysteine (module M00021, complete in this genome):
1. L-Serine <=> O-Acetyl-L-serine. L-Serine + Acetyl-CoA <=> O-Acetyl-L-serine + CoA (R00586, EC 2.3.1.30). Catalysed by serine O-acetyltransferase: SIO70_12360.
2. O-Acetyl-L-serine + Hydrogen sulfide => L-Cysteine. O-Acetyl-L-serine + Hydrogen sulfide <=> L-Cysteine + Acetate (R00897, EC 2.5.1.47). Catalysed by cysteine synthase: SIO70_18765.

Methionine biosynthesis, aspartate => homoserine => methionine (module M00017, partly present):
1. L-Aspartate => 4-Phospho-L-aspartate. ATP + L-Aspartate <=> ADP + 4-Phospho-L-aspartate (R00480, EC 2.7.2.4). Catalysed by aspartate kinase: SIO70_17315, SIO70_31210; bifunctional aspartokinase / homoserine dehydrogenase 1: thrA (SIO70_17220).
2. 4-Phospho-L-aspartate => L-Aspartate 4-semialdehyde. L-Aspartate 4-semialdehyde + Orthophosphate + NADP+ <=> 4-Phospho-L-aspartate + NADPH + H+ (R02291, EC 1.2.1.11). Catalysed by aspartate-semialdehyde dehydrogenase: SIO70_04110.
3. L-Aspartate 4-semialdehyde <=> L-Homoserine. L-Homoserine + NAD+ <=> L-Aspartate 4-semialdehyde + NADH + H+ (R01773, EC 1.1.1.3). Catalysed by homoserine dehydrogenase: SIO70_11170; bifunctional aspartokinase / homoserine dehydrogenase 1: thrA. Alternatively: L-Homoserine + NADP+ <=> L-Aspartate 4-semialdehyde + NADPH + H+ (R01775, EC 1.1.1.3). Catalysed by homoserine dehydrogenase: SIO70_11170; bifunctional aspartokinase / homoserine dehydrogenase 1: thrA.
4. L-Homoserine <=> O-Succinyl-L-homoserine. Succinyl-CoA + L-Homoserine <=> CoA + O-Succinyl-L-homoserine (R01777, EC 2.3.1.46). Catalysed by homoserine O-acetyltransferase/O-succinyltransferase: metX (SIO70_21515).
5. O-Succinyl-L-homoserine => L-Cystathionine. Reaction R03260. No gene is listed for this step.
6. From the product of step 3: L-Homoserine => O-Phospho-L-homoserine. ATP + L-Homoserine <=> ADP + O-Phospho-L-homoserine (R01771, EC 2.7.1.39). Catalysed by homoserine kinase: SIO70_17215.
7. O-Phospho-L-homoserine => L-Cystathionine. Reaction R13363. No gene is listed for this step.
8. L-Cystathionine => L-Homocysteine. L-Cystathionine + H2O <=> L-Homocysteine + Ammonia + Pyruvate (R01286, EC 4.4.1.13). Catalysed by cysteine-S-conjugate beta-lyase: SIO70_03895, SIO70_20635.
9. L-Homocysteine => L-Methionine. 5-Methyltetrahydrofolate + L-Homocysteine <=> Tetrahydrofolate + L-Methionine (R00946, EC 2.1.1.13). Catalysed by 5-methyltetrahydrofolate--homocysteine methyltransferase: metH (SIO70_05725), SIO70_05730. Alternatively: 5-Methyltetrahydropteroyltri-L-glutamate + L-Homocysteine <=> Tetrahydropteroyltri-L-glutamate + L-Methionine (R04405, EC 2.1.1.14). Catalysed by 5-methyltetrahydropteroyltriglutamate--homocysteine methyltransferase: metE (SIO70_28860).

Cysteine biosynthesis, methionine => cysteine (module M00609, partly present):
1. L-Methionine => S-Adenosyl-L-methionine. Reaction R00177 (metK), as in step 1 of module M00035.
2. S-Adenosyl-L-methionine => S-Adenosyl-L-homocysteine. Reaction R10404. No gene is listed for this step.
3. S-Adenosyl-L-homocysteine => S-Ribosyl-L-homocysteine. S-Adenosyl-L-homocysteine + H2O <=> S-Ribosyl-L-homocysteine + Adenine (R00194, EC 3.2.2.9). Catalysed by adenosylhomocysteine nucleosidase: SIO70_18695.
4. S-Ribosyl-L-homocysteine => L-Homocysteine. Reaction R01291. No gene is listed for this step.
5. L-Homocysteine => L-Cystathionine. Reaction R10305. No gene is listed for this step.
6. L-Cystathionine <=> L-Cysteine. L-Cystathionine + H2O <=> L-Cysteine + Ammonia + 2-Oxobutanoate (R01001, EC 4.4.1.1). Catalysed by cystathionine gamma-lyase / homocysteine desulfhydrase: SIO70_11175.

Further reactions:
5'-Methylthioadenosine => 5-Methylthio-D-ribose. 5'-Methylthioadenosine + H2O <=> Adenine + 5-Methylthio-D-ribose (R01401, EC 3.2.2.9). Catalysed by adenosylhomocysteine nucleosidase: SIO70_18695.
L-Homoserine => O-Acetyl-L-homoserine. Acetyl-CoA + L-Homoserine <=> CoA + O-Acetyl-L-homoserine (R01776, EC 2.3.1.31). Catalysed by homoserine O-acetyltransferase/O-succinyltransferase: metX.
2-Oxobutanoate <=> (S)-2-Aminobutanoate. (S)-2-Aminobutanoate + 2-Oxoglutarate <=> 2-Oxobutanoate + L-Glutamate (R10991, EC 2.6.1.42). Catalysed by branched-chain amino acid aminotransferase: SIO70_09205, SIO70_10980, SIO70_31670.
O-Succinyl-L-homoserine => L-Homocysteine. O-Succinyl-L-homoserine + Hydrogen sulfide <=> L-Homocysteine + Succinate (R01288, EC 2.5.1.-). Catalysed by O-succinylhomoserine sulfhydrylase: SIO70_21505.
L-Cysteine <=> Pyruvate. L-Cysteine + H2O <=> Hydrogen sulfide + Pyruvate + Ammonia (R00782, EC 4.4.1.1, 4.4.1.13). Catalysed by cysteine-S-conjugate beta-lyase: SIO70_03895, SIO70_20635; cystathionine gamma-lyase / homocysteine desulfhydrase: SIO70_11175.
3-Sulfino-L-alanine => 3-Sulfinylpyruvate. 3-Sulfino-L-alanine + 2-Oxoglutarate <=> 3-Sulfinylpyruvate + L-Glutamate (R02619, EC 2.6.1.1). Catalysed by aspartate aminotransferase: SIO70_04485, SIO70_09400, SIO70_27590.
Mercaptopyruvate => Pyruvate. Mercaptopyruvate + Thioredoxin <=> Hydrogen sulfide + Pyruvate + Thioredoxin disulfide (R03105, EC 2.8.1.2). Catalysed by thiosulfate/3-mercaptopyruvate sulfurtransferase: SIO70_05150.
L-Cysteine <=> Mercaptopyruvate. L-Cysteine + 2-Oxoglutarate <=> Mercaptopyruvate + Glutamate (R00896, EC 2.6.1.1). Catalysed by aspartate aminotransferase: SIO70_04485, SIO70_09400, SIO70_27590.
L-Cysteate <=> 3-Sulfopyruvate. L-Cysteate + 2-Oxoglutarate <=> 3-Sulfopyruvate + L-Glutamate (R02433, EC 2.6.1.1). Catalysed by aspartate aminotransferase: SIO70_04485, SIO70_09400, SIO70_27590.
L-Cystine => Thiocysteine. L-Cystine + H2O <=> Pyruvate + Ammonia + Thiocysteine (R02408, EC 4.4.1.1, 4.4.1.13). Catalysed by cysteine-S-conjugate beta-lyase: SIO70_03895, SIO70_20635; cystathionine gamma-lyase / homocysteine desulfhydrase: SIO70_11175.
L-Serine => Dehydroalanine. L-Serine <=> Dehydroalanine + H2O (R00590, EC 4.3.1.17). Catalysed by L-serine dehydratase: SIO70_27495.
O-Phospho-L-serine <=> 3-Phosphonooxypyruvate. O-Phospho-L-serine + 2-Oxoglutarate <=> 3-Phosphonooxypyruvate + L-Glutamate (R04173, EC 2.6.1.52). Catalysed by phosphoserine aminotransferase: serC (SIO70_07040).
3-Phosphonooxypyruvate <=> 3-Phospho-D-glycerate. 3-Phospho-D-glycerate + NAD+ <=> 3-Phosphonooxypyruvate + NADH + H+ (R01513, EC 1.1.1.95). Catalysed by D-3-phosphoglycerate dehydrogenase / 2-oxoglutarate reductase: SIO70_07490, serA (SIO70_21395).
O-Phospho-L-serine => L-Cysteine. O-Phospho-L-serine + Hydrogen sulfide <=> L-Cysteine + Orthophosphate (R07274, EC 2.5.1.47). Catalysed by cysteine synthase: SIO70_18765.
O-Acetyl-L-serine => S-Sulfo-L-cysteine. O-Acetyl-L-serine + Thiosulfate <=> S-Sulfo-L-cysteine + Acetate (R03132, EC 2.5.1.144). Catalysed by S-sulfo-L-cysteine synthase (O-acetyl-L-serine-dependent): cysM (SIO70_12355).
L-Methionine S-oxide => L-Methionine. L-Methionine + Thioredoxin disulfide + H2O <=> L-Methionine S-oxide + Thioredoxin (R02025, EC 1.8.4.14). Catalysed by L-methionine (R)-S-oxide reductase: SIO70_18420.
(2R)-3-Sulfolactate <=> 3-Sulfopyruvate. (2R)-3-Sulfolactate + NAD+ <=> 3-Sulfopyruvate + NADH + H+ (R07136, EC 1.1.1.37). Catalysed by malate dehydrogenase: mdh (SIO70_09450).

Modules complete in this genome:
Cysteine biosynthesis, serine => cysteine (M00021)
Methionine degradation (M00035)
